# RNA processing > ribonuclease activities > RNA-dependent RNase P complex > component RPP21

Organism: Salvia bowleyana
Source: MapMan bin assignment (PLAZA 5.0)

Genes assigned to this bin (2):
- SalBow7G4152
- SalBow1G8718

Identifier: 16.6.3.7
Parent bin: RNA processing > ribonuclease activities > RNA-dependent RNase P complex
